N-acetylneuraminate degradation in Tindallia magadiensis

Class: Amino-sugar metabolism. Proteins placed by automatic annotation (unreviewed entries).

Sub-pathway: D-fructose 6-phosphate from N-acetylneuraminate
Step 5 of 5: glucosamine-6-phosphate deaminase (EC 3.5.99.6). Genes: nagB (SAMN05192551_11412, A0A1I3HLZ7)
  alpha-D-glucosamine 6-phosphate + H2O = beta-D-fructose 6-phosphate + NH4(+) [RHEA:12172]
